A KEGG organism pathway
Organism: Methanosarcina thermophila TM-1 (Prokaryotes > Archaea > Methanobacteriota > Methanosarcina)
Genes are placed on KEGG's reference pathway by orthology. The organism may not use every step.

[Interactions and regulation (reference wiring, genes placed by orthology)]
- Orthophosphate is linked to the complex of MSTHT_1243 [pstB] + MSTHT_1244 [pstA] + MSTHT_1245 [pstC] + MSTHT_1246 [pstS] (relation type not given).
- Tungstate is linked to the complex of MSTHT_0734 [tupC] + MSTHT_0735 [tupB] + MSTHT_0736 [tupA] (relation type not given).
- Lipopolysaccharide is linked to MSTHT_2472 [wzt] (relation type not given).
- Alkanesulfonate is linked to the complex of MSTHT_1860 [ssuB] + MSTHT_1861 [ssuC] + MSTHT_1862 [ssuA] (relation type not given).
- Molybdate is linked to the complex of MSTHT_2210 [modC] + MSTHT_2211 [modB] + MSTHT_2212 [modA] (relation type not given).
- Lipoprotein is linked to the complex of MSTHT_0519 [lolD] + MSTHT_0523 [lolC_E_F]/MSTHT_0151 [lolC_E_F] (relation type not given).
- Zinc cation is linked to the complex of MSTHT_1838 [znuC] + MSTHT_1839 [znuB] + MSTHT_1837 [znuA] (relation type not given).
- Cobalt ion is linked to the complex of MSTHT_1065 [cbiQ]/MSTHT_1499 [cbiQ] + MSTHT_1063 [cbiM]/MSTHT_1500 [cbiM] + MSTHT_1066 [cbiO]/MSTHT_1498 [cbiO] + MSTHT_1064 [cbiN]/MSTHT_1501 [cbiN] (relation type not given).
- Nickel is linked to the complex of MSTHT_1065 [cbiQ]/MSTHT_1499 [cbiQ] + MSTHT_1063 [cbiM]/MSTHT_1500 [cbiM] + MSTHT_1066 [cbiO]/MSTHT_1498 [cbiO] (relation type not given).
- Biotin is linked to MSTHT_1618 [bioY] (relation type not given).
- Biotin is linked to the complex of MSTHT_1256 [ecfT]/MSTHT_1621 [ecfT] + MSTHT_1619 [ecfA1] + MSTHT_1618 [bioY] + MSTHT_1620 [ecfA2] (relation type not given).

[Genes]
- MSTHT_0736: ABC-type tungstate transport system, periplasmic binding protein [K05772]
- MSTHT_0735: ABC-type tungstate transport system, permease protein [K05773]
- MSTHT_0734: ABC-type tungstate transport system, ATP-binding protein [K06857; EC 7.3.2.6]
- MSTHT_1862: ABC-type nitrate/sulfonate/bicarbonate transport systems, periplasmic component [K15553]
- MSTHT_1861: ABC-type nitrate/sulfonate/bicarbonate transport system, permease component [K15554]
- MSTHT_1860: ABC-type nitrate/sulfonate/bicarbonate transport system, ATPase component [K15555; EC 7.6.2.14]
- MSTHT_2212: Molybdenum ABC transporter, periplasmic molybdenum-binding protein ModA [K02020]
- MSTHT_2211: Molybdenum transport system permease protein ModB [K02018]
- MSTHT_2210: Putrescine transport ATP-binding protein PotA [K02017; EC 7.3.2.5]
- MSTHT_1246: Phosphate ABC transporter, periplasmic phosphate-binding protein PstS [K02040]
- MSTHT_1245: Phosphate transport system permease protein PstC [K02037]
- MSTHT_1244: Phosphate transport system permease protein PstA [K02038]
- MSTHT_1243: Phosphate transport ATP-binding protein PstB [K02036; EC 7.3.2.1]
- MSTHT_1837: Zinc ABC transporter, periplasmic-binding protein ZnuA [K09815]
- MSTHT_1839: Zinc ABC transporter, inner membrane permease protein ZnuB [K09816]
- MSTHT_1838: Zinc ABC transporter, ATP-binding protein ZnuC [K09817; EC 7.2.2.20]
- MSTHT_1064: Additional substrate-specific component CbiN of cobalt ECF transporter [K02009]
- MSTHT_1501: Additional substrate-specific component NikN of nickel ECF transporter [K02009]
- MSTHT_1063: Substrate-specific component CbiM of cobalt ECF transporter [K02007]
- MSTHT_1500: Substrate-specific component NikM of nickel ECF transporter [K02007]
- MSTHT_1065: Transmembrane component CbiQ of energizing module of cobalt ECF transporter [K02008]
- MSTHT_1499: Transmembrane component NikQ of energizing module of nickel ECF transporter [K02008]
- MSTHT_1066: ATPase component CbiO of energizing module of cobalt ECF transporter [K02006]
- MSTHT_1498: ATPase component NikO of energizing module of nickel ECF transporter [K02006]
- MSTHT_1618: Substrate-specific component BioY of biotin ECF transporter [K03523]
- MSTHT_1256: Transmembrane component of general energizing module of ECF transporters [K16785]
- MSTHT_1621: Transmembrane component BioN of energizing module of biotin ECF transporter [K16785]
- MSTHT_1619: ATPase component BioM of energizing module of biotin ECF transporter [K16786; EC 7.-.-.-]
- MSTHT_1620: ATPase component BioM of energizing module of biotin ECF transporter [K16787; EC 7.-.-.-]
- MSTHT_2472: ABC transporter [K09691; EC 7.5.2.14]
- MSTHT_0523: ABC transporter, permease protein [K09808]
- MSTHT_0151: Lipoprotein releasing system transmembrane protein LolC [K09808]
- MSTHT_0519: Lipoprotein releasing system ATP-binding protein LolD [K09810; EC 7.6.2.-]

Name of this pathway: ABC transporters - Methanosarcina thermophila TM-1
KEGG pathway mthr02010
Class: Environmental Information Processing > Membrane transport
